Enterobactin biosynthesis in Neorhizobium lilium

Class: Siderophore biosynthesis. Proteins placed by automatic annotation (unreviewed entries).

Member. Genes: EPK99_05020 (A0A3S3SBB0)
  apo-[peptidyl-carrier protein] + CoA = holo-[peptidyl-carrier protein] + adenosine 3',5'-bisphosphate + H(+) [RHEA:46228]
  apo-[aryl-carrier protein] + CoA = holo-[aryl-carrier protein] + adenosine 3',5'-bisphosphate + H(+) [RHEA:48404]
